Cell wall biosynthesis in Burkholderia cenocepacia MC0 3
Subsystem of AGORA2 Burkholderia cenocepacia MC0 3, a genome-scale metabolic model of Burkholderia cenocepacia MC0 3, version 2.01. It holds 37 reactions and 58 genes.

1. dTDP-4-amino-4,6-dideoxy-D-glucose ammonia-lyase(dTDP-3-oxo-4,6-dideoxy-D-glucose-forming) (ADDGAL)
   dTDP-4-amino-4,6-dideoxy-D-galactose <-> dTDP-3-oxo-4,6-dideoxy-D-glucose + Ammonium  (cytosol)
   Genes: WP_012338683.1 or WP_006476752.1 or WP_012338692.1 or BCENMC03_RS30010 or BCENMC03_RS19915 or BCENMC03_RS33245 or BCENMC03_RS04155 or WP_041492270.1 or BCENMC03_RS19960

2. R07384 (CDPEAS)
   CMP + 2 H+ + Plasmenylethanolamine <-> 1-Alkenyl-2-acylglycerol + CDP-ethanolamine(1-)  (cytosol)
   Genes: BCENMC03_RS02715 or mraY [WP_006477019.1]

3. Plasmenylethanolamine ethanolamine phosphohydrolase (PLASMETHAPH)
   H2O + Plasmenylethanolamine <-> 1-Alkenyl-2-acylglycerol + O-phosphonatoethanaminium(1-)  (cytosol)
   Genes: BCENMC03_RS05825 or BCENMC03_RS32050 or BCENMC03_RS30065 or BCENMC03_RS29225 or BCENMC03_RS29340 or WP_012340068.1 or WP_012339224.1

4. Ethanolamine ammonia-lyase (ETHAAL), EC 4.3.1.7
   Ethanolamine -> Acetaldehyde + Ammonium  (cytosol)
   Genes: BCENMC03_RS00750 or BCENMC03_RS00755 or (WP_012327896.1 or BCENMC03_RS03245)

5. glucosamine-1-phosphate N-acetyltransferase (G1PACT), EC 2.3.1.157
   Acetyl-CoA + D-Glucosamine 1-phosphate -> N-Acetyl-D-glucosamine 1-phosphate + CoA + H+  (cytosol)
   Genes: 406425.4.3117_5_4.peg

6. glutamine synthetase (uaaAgld) (GLNSP1), EC 6.3.1.2
   ATP + Ammonium + Undecaprenyl-diphospho-N-acetylmuramoyl-(N-acetylglucosamine)-L-alanyl-D-glutamyl-L-lysyl-D-alanyl-D-alanine -> ADP + H+ + phosphate + Undecaprenyl-diphospho-N-acetylmuramoyl-(N-acetylglucosamine)-L-alanyl-D-glutaminyl-L-lysyl-D-alanyl-D-alanine  (cytosol)
   Genes: BCENMC03_RS10970

7. Hexadecanoyl(palmitoyl)-glycerol-3-phosphate O-acyltransferase (HDG3PACT)
   Glycerol 3-phosphate + fa6coa,Iso-C16:0 CoA Isohexadecanoyl-CoA <-> 1-hexadecanoyl-sn-glycerol 3-phosphate + CoA  (cytosol)
   Genes: WP_012329096.1 or (BCENMC03_RS13090 and BCENMC03_RS05495)

8. phosphoglucosamine mutase (PGAMT), EC 5.4.2.10
   D-Glucosamine 1-phosphate <-> D-Glucosamine 6-phosphate  (cytosol)
   Genes: 406425.4.1308_3.peg or 406425.4.888_3.peg

9. Stearoyl-glycerol-3-phosphate O-acyltransferase (SGAT)
   Glycerol 3-phosphate + Stearoyl-CoA (n-C18:0CoA) -> 1-octadecanoyl-sn-glycerol 3-phosphate + CoA  (cytosol)
   Genes: WP_012329096.1 or (BCENMC03_RS13090 and BCENMC03_RS05495)

10. Tetradecanoyl-CoA(myristoyl)-glycerol-3-phosphate O-acyltransferase (TDG3PACT)
   Glycerol 3-phosphate + Tetradecanoyl-CoA (n-C14:0CoA) <-> 1-tetradecanoyl-sn-glycerol 3-phosphate + CoA  (cytosol)
   Genes: WP_012329096.1 or (BCENMC03_RS05495 and BCENMC03_RS13090)

11. DTDP-4-Dehydrorhamnose 3, 5-Epimerase (TDPDRE), EC 5.1.3.13
   dTDP-4-dehydro-6-deoxy-alpha-D-glucose(2-) -> dTDP-4-dehydro-6-deoxy-L-mannose(2-)  (cytosol)
   Genes: BCENMC03_RS04275 or WP_012336778.1 or BCENMC03_RS31260 or WP_011544743.1

12. myristoyl-lipoteichoic acid synthesis (n=24), linked, N-acetylglucosamine substituted (TECA5S140), EC 2.7.8.-
   Myristoyllipoteichoic acid (n=24), linked, unsubstituted + 24 UDP-N-acetyl-alpha-D-glucosamine(2-) <-> 24 H+ + Myristoyllipoteichoic acid (n=24), linked, N-acetyl-D-glucosamine + 24 UDP  (cytosol)
   Genes: BCENMC03_RS04345 or BCENMC03_RS04335

13. palmitoyl-lipoteichoic acid synthesis (n=24), linked, N-acetylglucosamine substituted (TECA5S160), EC 2.7.8.-
   Palmitoyllipoteichoic acid (n=24), linked, unsubstituted + 24 UDP-N-acetyl-alpha-D-glucosamine(2-) <-> 24 H+ + Palmitoyllipoteichoic acid (n=24), linked, N-acetyl-D-glucosamine + 24 UDP  (cytosol)
   Genes: BCENMC03_RS04345 or BCENMC03_RS04335

14. stearoyl-lipoteichoic acid synthesis (n=24), linked, N-acetylglucosamine substituted (TECA5S180), EC 2.7.8.-
   Stearoyllipoteichoic acid (n=24), linked, unsubstituted + 24 UDP-N-acetyl-alpha-D-glucosamine(2-) <-> 24 H+ + Stearoyllipoteichoic acid (n=24), linked, N-acetyl-D-glucosamine + 24 UDP  (cytosol)
   Genes: BCENMC03_RS04335 or BCENMC03_RS04345

15. anteisopentadecanoyl-lipoteichoic acid synthesis (n=24), linked, N-acetylglucosamine substituted (TECA5SAI15), EC 2.7.8.-
   Anteisopentadecanoyllipoteichoic acid (n=24), linked, unsubstituted + 24 UDP-N-acetyl-alpha-D-glucosamine(2-) <-> Anteisopentadecanoyllipoteichoic acid (n=24), linked, N-acetyl-D-glucosamine + 24 H+ + 24 UDP  (cytosol)
   Genes: BCENMC03_RS04335 or BCENMC03_RS04345

16. anteisoheptadecanoyl-lipoteichoic acid synthesis (n=24), linked, N-acetylglucosamine substituted (TECA5SAI17), EC 2.7.8.-
   Anteisoheptadecanoyllipoteichoic acid (n=24), linked, unsubstituted + 24 UDP-N-acetyl-alpha-D-glucosamine(2-) <-> Anteisoheptadecanoyllipoteichoic acid (n=24), linked, N-acetyl-D-glucosamine + 24 H+ + 24 UDP  (cytosol)
   Genes: BCENMC03_RS04345 or BCENMC03_RS04335

17. isotetradecanoyl-lipoteichoic acid synthesis (n=24), linked, N-acetylglucosamine substituted (TECA5SI14), EC 2.7.8.-
   Isotetradecanoyllipoteichoic acid (n=24), linked, unsubstituted + 24 UDP-N-acetyl-alpha-D-glucosamine(2-) <-> 24 H+ + Isotetradecanoyllipoteichoic acid (n=24), linked, N-acetyl-D-glucosamine + 24 UDP  (cytosol)
   Genes: BCENMC03_RS04345 or BCENMC03_RS04335

18. isopentadecanoyl-lipoteichoic acid synthesis (n=24), linked, N-acetylglucosamine substituted (TECA5SI15), EC 2.7.8.-
   Isopentadecanoyllipoteichoic acid (n=24), linked, unsubstituted + 24 UDP-N-acetyl-alpha-D-glucosamine(2-) <-> 24 H+ + Isopentadecanoyllipoteichoic acid (n=24), linked, N-acetyl-D-glucosamine + 24 UDP  (cytosol)
   Genes: BCENMC03_RS04335 or BCENMC03_RS04345

19. isohexadecanoyl-lipoteichoic acid synthesis (n=24), linked, N-acetylglucosamine substituted (TECA5SI16), EC 2.7.8.-
   Isohexadecanoyllipoteichoic acid (n=24), linked, unsubstituted + 24 UDP-N-acetyl-alpha-D-glucosamine(2-) <-> 24 H+ + Isohexadecanoyllipoteichoic acid (n=24), linked, N-acetyl-D-glucosamine + 24 UDP  (cytosol)
   Genes: BCENMC03_RS04335 or BCENMC03_RS04345

20. isoheptadecanoyl-lipoteichoic acid synthesis (n=24), linked, N-acetylglucosamine substituted (TECA5SI17), EC 2.7.8.-
   Isoheptadecanoyllipoteichoic acid (n=24), linked, unsubstituted + 24 UDP-N-acetyl-alpha-D-glucosamine(2-) <-> 24 H+ + Isoheptadecanoyllipoteichoic acid (n=24), linked, N-acetyl-D-glucosamine + 24 UDP  (cytosol)
   Genes: BCENMC03_RS04345 or BCENMC03_RS04335

21. UDP-N-acetylenolpyruvoylglucosamine reductase (UAPGR), EC 1.1.1.158
   H+ + NADPH + UDP-N-acetyl-3-O-(1-carboxyvinyl)-D-glucosamine -> NADP+ + UDP-N-acetylmuramate  (cytosol)
   Genes: BCENMC03_RS13080 or WP_012329095.1

22. UDP-N-acetylmuramoyl-L-alanine synthetase (UAMAS), EC 6.3.2.8
   L-alanine + ATP + UDP-N-acetylmuramate -> ADP + H+ + phosphate + UDP-N-acetylmuramoyl-L-alanine  (cytosol)
   Genes: BCENMC03_RS02735

23. UDP-N-acetylmuramoyl-L-alanyl-D-glutamate synthetase (UAMAGS), EC 6.3.2.9
   ATP + D-Glutamate + UDP-N-acetylmuramoyl-L-alanine -> ADP + H+ + phosphate + UDP-N-acetylmuramoyl-L-alanyl-D-glutamate  (cytosol)
   Genes: WP_012327851.1 or BCENMC03_RS02720

24. UDP-N-acetylmuramoyl-L-alanyl-D-glutamate:L-lysine ligase (AMAGLL)
   ATP + L-lysine + UDP-N-acetylmuramoyl-L-alanyl-D-glutamate <-> ADP + H+ + phosphate + UDP-N-acetylmuramoyl-L-alanyl-alpha-D-glutamyl-L-lysine  (cytosol)
   Genes: WP_050780497.1 or BCENMC03_RS15460

25. UDP-N-acetylmuramoyl-L-alanyl-D-glutamyl-meso-2,6-diaminopimelate synthetase (UAAGDS), EC 6.3.2.13
   meso-2,6-Diaminoheptanedioate + ATP + UDP-N-acetylmuramoyl-L-alanyl-D-glutamate -> ADP + H+ + phosphate + UDP-N-acetylmuramoyl-L-alanyl-D-gamma-glutamyl-meso-2,6-diaminopimelate  (cytosol)
   Genes: BCENMC03_RS02705

26. UDP-N-acetylmuramoyl-L-alanyl-D-glutamyl-meso-2,6-diaminopimeloyl-D-alanyl-D-alanine synthetase (UGMDDS), EC 6.3.2.15
   D-Alanyl-D-alanine + ATP + UDP-N-acetylmuramoyl-L-alanyl-D-gamma-glutamyl-meso-2,6-diaminopimelate -> ADP + H+ + phosphate + UDP-N-acetylmuramoyl-L-alanyl-D-glutamyl-meso-2,6-diaminopimeloyl-D-alanyl-D-alanine  (cytosol)

27. phospho-N-acetylmuramoyl-pentapeptide-transferase (meso-2,6-diaminopimelate) (PAPPT3), EC 2.7.8.13
   Undecaprenyl phosphate + UDP-N-acetylmuramoyl-L-alanyl-D-glutamyl-meso-2,6-diaminopimeloyl-D-alanyl-D-alanine -> Undecaprenyl-diphospho-N-acetylmuramoyl-L-alanyl-D-glutamyl-meso-2,6-diaminopimeloyl-D-alanyl-D-alanine + UMP  (cytosol)
   Genes: mraY [WP_006477019.1] or BCENMC03_RS02715

28. UDP-N-acetylglucosamine-N-acetylmuramyl-(pentapeptide)pyrophosphoryl-undecaprenol N-acetylglucosamine transferase (UAGPT3), EC 2.4.1.227
   UDP-N-acetyl-alpha-D-glucosamine(2-) + Undecaprenyl-diphospho-N-acetylmuramoyl-L-alanyl-D-glutamyl-meso-2,6-diaminopimeloyl-D-alanyl-D-alanine -> H+ + Undecaprenyl-diphospho-N-acetylmuramoyl-(N-acetylglucosamine)-L-ala-D-glu-meso-2,6-diaminopimeloyl-D-ala-D-ala + UDP  (cytosol)
   Genes: BCENMC03_RS02730 or WP_012327852.1

29. glutamine synthetase (uaagmda) (GLNSP3), EC 6.3.1.2
   ATP + Ammonium + Undecaprenyl-diphospho-N-acetylmuramoyl-(N-acetylglucosamine)-L-ala-D-glu-meso-2,6-diaminopimeloyl-D-ala-D-ala -> ADP + H+ + phosphate + Undecaprenyl-diphospho-N-acetylmuramoyl-(N-acetylglucosamine)-L-alanyl-D-glutaminyl-meso-2,6-diaminopimeloyl-D-alanyl-D-alanine  (cytosol)
   Genes: BCENMC03_RS10970

30. Peptidoglycan subunit synthesis (PEPGLY)
   Peptidoglycan polymer (n-1 subunits) + H+ + Undecaprenyl-diphospho-N-acetylmuramoyl-(N-acetylglucosamine)-L-ala-D-glu-meso-2,6-diaminopimeloyl-D-ala-D-ala -> Peptidoglycan polymer (n subunits) + CO2 + Undecaprenyl diphosphate  (cytosol)
   Genes: BCENMC03_RS01905 or BCENMC03_RS29990 or BCENMC03_RS28765 or BCENMC03_RS24255 or BCENMC03_RS25825 or BCENMC03_RS09945 or BCENMC03_RS25185

31. undecaprenyl-diphosphatase (UDCPDP), EC 3.6.1.27
   H2O + Undecaprenyl diphosphate -> H+ + phosphate + Undecaprenyl phosphate  (cytosol)
   Genes: BCENMC03_RS04490 or BLS50_RS04125 [WP_011544783.1] or BCENMC03_RS06625 or WP_011548735.1

32. UDP-N-acetylglucosamine:undecaprenylphosphate N-acetylglucosamine -1-phosphate transferase (ACGAMT), EC 2.7.8.33
   UDP-N-acetyl-alpha-D-glucosamine(2-) + Undecaprenyl phosphate -> UMP + Undecaprenyl diphospho N-acetyl-glucosamine  (cytosol)
   Genes: BCENMC03_RS04345 or BCENMC03_RS04335

33. phospho-N-acetylmuramoyl-pentapeptide-transferase (gamma-glutamate) (PAPPT2), EC 2.7.8.13
   UDP-N-acetylmuramoyl-L-alanyl-gamma-D-glutamyl-L-lysyl-D-alanyl-D-alanine + Undecaprenyl phosphate -> Undecaprenyl-diphospho-N-acetylmuramoyl-L-alanyl-gamma-D-glutamyl-L-lysyl-D-alanyl-D-alanine + UMP  (cytosol)
   Genes: BCENMC03_RS02715 or mraY [WP_006477019.1]

34. UDP-N-acetylglucosamine-N-acetylmuramyl-(pentapeptide)pyrophosphoryl-undecaprenol N-acetylglucosamine transferase (UAGPT2), EC 2.4.1.227
   Undecaprenyl-diphospho-N-acetylmuramoyl-L-alanyl-gamma-D-glutamyl-L-lysyl-D-alanyl-D-alanine + UDP-N-acetyl-alpha-D-glucosamine(2-) -> H+ + Undecaprenyl-diphospho-N-acetylmuramoyl-(N-acetylglucosamine)-L-alanyl-gamma-D-glutamyl-L-lysyl-D-alanyl-D-alanine + UDP  (cytosol)
   Genes: WP_012327852.1 or BCENMC03_RS02730

35. glutamine synthetase (uaaGgla) (GLNSP2), EC 6.3.1.2
   ATP + Ammonium + Undecaprenyl-diphospho-N-acetylmuramoyl-(N-acetylglucosamine)-L-alanyl-gamma-D-glutamyl-L-lysyl-D-alanyl-D-alanine -> ADP + H+ + phosphate + Undecaprenyl-diphospho-N-acetylmuramoyl-(N-acetylglucosamine)-L-alanyl-D-isoglutaminyl-L-lysyl-D-alanyl-D-alanine  (cytosol)
   Genes: BCENMC03_RS10970

36. Undecaprenyl diphosphate synthase (UDCPDPS), EC 2.5.1.31
   Farnesyl diphosphate + 8 Isopentenyl diphosphate -> 8 Diphosphate + Undecaprenyl diphosphate  (cytosol)
   Genes: BCENMC03_RS10260

37. URFGTT, EC 2.1.1.-
   2-Octaprenyl-6-methoxy-1,4-benzoquinone + S-Adenosyl-L-methionine -> 2-Octaprenyl-3-methyl-6-methoxy-1,4-benzoquinone + S-Adenosyl-L-homocysteine + H+  (cytosol)
   Genes: 406425.4.2860_13.peg

Genes: BCENMC03_RS04345, BCENMC03_RS04335, WP_012338683.1, WP_006476752.1, WP_012338692.1, BCENMC03_RS30010, BCENMC03_RS19915, BCENMC03_RS33245, BCENMC03_RS04155, WP_041492270.1, BCENMC03_RS19960, WP_050780497.1, BCENMC03_RS15460, BCENMC03_RS02715, mraY, BCENMC03_RS00750, BCENMC03_RS00755, WP_012327896.1, BCENMC03_RS03245, 406425.4.3117_5_4.peg, BCENMC03_RS10970, WP_012329096.1, BCENMC03_RS13090, BCENMC03_RS05495, BCENMC03_RS01905, BCENMC03_RS29990, BCENMC03_RS28765, BCENMC03_RS24255, BCENMC03_RS25825, BCENMC03_RS09945, BCENMC03_RS25185, 406425.4.1308_3.peg, 406425.4.888_3.peg, BCENMC03_RS05825, BCENMC03_RS32050, BCENMC03_RS30065, BCENMC03_RS29225, BCENMC03_RS29340, WP_012340068.1, WP_012339224.1, BCENMC03_RS04275, WP_012336778.1, BCENMC03_RS31260, WP_011544743.1, BCENMC03_RS02705, WP_012327852.1, BCENMC03_RS02730, WP_012327851.1, BCENMC03_RS02720, BCENMC03_RS02735, BCENMC03_RS13080, WP_012329095.1, BCENMC03_RS04490, BLS50_RS04125, BCENMC03_RS06625, WP_011548735.1, BCENMC03_RS10260, 406425.4.2860_13.peg